Pathway: Nicotinate and nicotinamide metabolism - Rickettsia akari
KEGG pathway rak00760
Organism: Rickettsia akari (Prokaryotes > Bacteria > Alphaproteobacteria > Rickettsia)
Projected from a reference pathway through KEGG orthologs, so not all of it need apply to this organism.
Class: Metabolism > Metabolism of cofactors and vitamins

Reactions
Succinate semialdehyde => Succinate. Succinate semialdehyde + NAD+ + H2O <=> Succinate + NADH + H+ (R00713, EC 1.2.1.16). Catalysed by succinate-semialdehyde dehydrogenase / glutarate-semialdehyde dehydrogenase: A1C_03370.
Succinate semialdehyde => Succinate. Succinate semialdehyde + NADP+ + H2O <=> Succinate + NADPH + H+ (R00714, EC 1.2.1.16, 1.2.1.79). Catalysed by succinate-semialdehyde dehydrogenase / glutarate-semialdehyde dehydrogenase: A1C_03370.
NAD+ => NADP+. ATP + NAD+ <=> ADP + NADP+ (R00104, EC 2.7.1.23). Catalysed by NAD+ kinase: ppnK (A1C_03295).
NAD+ <=> NADP+. NADPH + NAD+ + H+ <=> NADP+ + NADH + H+ (R13176, EC 7.1.1.1). Catalysed by proton-translocating NAD(P)+ transhydrogenase subunit alpha: A1C_06685, A1C_06690; proton-translocating NAD(P)+ transhydrogenase subunit beta: A1C_00565.
